Lipoic acid metabolism - Mugil cephalus (flathead mullet)
KEGG pathway mcep00785
Organism: Mugil cephalus (flathead mullet) (Eukaryotes > Animals > Fishes > other Teleostei)
Projected from a reference pathway through KEGG orthologs, so not all of it need apply to this organism.
Class: Metabolism > Metabolism of cofactors and vitamins

## Pyruvate oxidation, pyruvate => acetyl-CoA (module M00307, complete in this genome)
1. Pyruvate + Thiamin diphosphate => 2-(alpha-Hydroxyethyl)thiamine diphosphate. Pyruvate + Thiamin diphosphate <=> 2-(alpha-Hydroxyethyl)thiamine diphosphate + CO2 (R00014, EC 1.2.4.1). Catalysed by pyruvate dehydrogenase E1 component subunit alpha: 124995382, pdha1a (125020901); pyruvate dehydrogenase E1 component subunit beta: pdhb (125006310).
2. 2-(alpha-Hydroxyethyl)thiamine diphosphate + Enzyme N6-(lipoyl)lysine <=> [Dihydrolipoyllysine-residue acetyltransferase] S-acetyldihydrolipoyllysine + Thiamin diphosphate (R03270, EC 1.2.4.1). Catalysed by pyruvate dehydrogenase E1 component subunit alpha: 124995382, pdha1a; pyruvate dehydrogenase E1 component subunit beta: pdhb.
3. [Dihydrolipoyllysine-residue acetyltransferase] S-acetyldihydrolipoyllysine => Acetyl-CoA + Enzyme N6-(dihydrolipoyl)lysine. Acetyl-CoA + Enzyme N6-(dihydrolipoyl)lysine <=> CoA + [Dihydrolipoyllysine-residue acetyltransferase] S-acetyldihydrolipoyllysine (R02569, EC 2.3.1.12). Catalysed by pyruvate dehydrogenase E2 component (dihydrolipoyllysine-residue acetyltransferase): dlat (125021051).
Alternative to steps 1-3: Pyruvate => Acetyl-CoA. Pyruvate + CoA + NAD+ <=> Acetyl-CoA + CO2 + NADH + H+ (R00209, EC 1.2.1.104). Catalysed by pyruvate dehydrogenase E1 component subunit alpha: 124995382, pdha1a; pyruvate dehydrogenase E1 component subunit beta: pdhb; dihydrolipoyl dehydrogenase: dldh (125014961); pyruvate dehydrogenase E2 component (dihydrolipoyllysine-residue acetyltransferase): dlat.
4. Enzyme N6-(dihydrolipoyl)lysine <=> Enzyme N6-(lipoyl)lysine. Enzyme N6-(dihydrolipoyl)lysine + NAD+ <=> Enzyme N6-(lipoyl)lysine + NADH + H+ (R07618, EC 1.8.1.4). Catalysed by dihydrolipoyl dehydrogenase: dldh.

## Glycine cleavage system (module M00621, complete in this genome)
1. Glycine + Lipoylprotein <=> [Protein]-S8-aminomethyldihydrolipoyllysine + CO2 (R03425, EC 1.4.4.2). Catalysed by glycine cleavage system P protein (glycine dehydrogenase): gldc (125012855).
2. [Protein]-S8-aminomethyldihydrolipoyllysine + Tetrahydrofolate <=> Dihydrolipoylprotein + 5,10-Methylenetetrahydrofolate + Ammonia (R04125, EC 2.1.2.10). Catalysed by glycine cleavage system T protein (aminomethyltransferase): amt (124998920).
3. Dihydrolipoylprotein <=> Lipoylprotein. Dihydrolipoylprotein + NAD+ <=> Lipoylprotein + NADH + H+ (R03815, EC 1.8.1.4). Catalysed by dihydrolipoyl dehydrogenase: dldh.
4. From the substrate of step 2: Glycine + Tetrahydrofolate => Ammonia + 5,10-Methylenetetrahydrofolate. Glycine + Tetrahydrofolate + NAD+ <=> 5,10-Methylenetetrahydrofolate + Ammonia + CO2 + NADH + H+ (R01221, EC 1.4.1.27). Catalysed by glycine cleavage system P protein (glycine dehydrogenase): gldc; dihydrolipoyl dehydrogenase: dldh; glycine cleavage system T protein (aminomethyltransferase): amt; glycine cleavage system H protein: gcshb (125005354), 125014469.

## Lipoic acid biosynthesis, animals and bacteria, octanoyl-ACP => dihydrolipoyl-H => dihydrolipoyl-E2 (module M00883, complete in this genome)
1. Octanoyl-[acp] => [Glycine cleavage system H]-N6-octanoyl-L-lysine. Octanoyl-[acp] + Glycine cleavage system H <=> [Glycine cleavage system H]-N6-octanoyl-L-lysine + Acyl-carrier protein (R12428, EC 2.3.1.181). Catalysed by lipoyl(octanoyl) transferase 2: lipt2 (125013739).
2. [Glycine cleavage system H]-N6-octanoyl-L-lysine => Dihydrolipoylprotein. [Glycine cleavage system H]-N6-octanoyl-L-lysine + [Fe-S] cluster scaffold protein carrying a [4Fe-4S]2+ cluster + 2 S-Adenosyl-L-methionine + 2 Reduced [2Fe-2S] ferredoxin + 8 H+ <=> Dihydrolipoylprotein + [Fe-S] cluster scaffold protein + 2 Hydrogen sulfide + 4 Fe2+ + 2 L-Methionine + 2 5'-Deoxyadenosine + 2 Oxidized [2Fe-2S] ferredoxin (R12424, EC 2.8.1.8). Catalysed by lipoyl synthase: lias (125003425).
3. Dihydrolipoylprotein => Enzyme N6-(dihydrolipoyl)lysine. Dihydrolipoylprotein + Lipoyl-carrier protein E2 <=> Glycine cleavage system H + Enzyme N6-(dihydrolipoyl)lysine (R12432, EC 2.3.1.204). Catalysed by lipoyltransferase 1: lipt1 (125000670).

## Lipoic acid biosynthesis, plants and bacteria, octanoyl-ACP => dihydrolipoyl-E2/H (module M00881, partly present)
1. Octanoyl-[acp] => [Lipoyl-carrier protein E2]-N6-octanoyl-L-lysine. Octanoyl-[acp] + Lipoyl-carrier protein E2 <=> [Lipoyl-carrier protein E2]-N6-octanoyl-L-lysine + Acyl-carrier protein (R12427, EC 2.3.1.181). Catalysed by lipoyltransferase 1: lipt1.
2. [Lipoyl-carrier protein E2]-N6-octanoyl-L-lysine => Enzyme N6-(dihydrolipoyl)lysine. [Lipoyl-carrier protein E2]-N6-octanoyl-L-lysine + [Fe-S] cluster scaffold protein carrying a [4Fe-4S]2+ cluster + 2 S-Adenosyl-L-methionine + 2 Reduced [2Fe-2S] ferredoxin + 8 H+ <=> Enzyme N6-(dihydrolipoyl)lysine + [Fe-S] cluster scaffold protein + 2 Hydrogen sulfide + 4 Fe2+ + 2 L-Methionine + 2 5'-Deoxyadenosine + 2 Oxidized [2Fe-2S] ferredoxin (R12423, EC 2.8.1.8). Catalysed by lipoyl synthase: lias.
3. From the substrate of step 1: Octanoyl-[acp] => [Glycine cleavage system H]-N6-octanoyl-L-lysine. Reaction R12428 (lipt2), as in step 1 of module M00883.
4. [Glycine cleavage system H]-N6-octanoyl-L-lysine => Dihydrolipoylprotein. Reaction R12424 (lias), as in step 2 of module M00883.

## Further reactions
Links Enzyme N6-(dihydrolipoyl)lysine + 2-Methylpropanoyl-CoA and [Dihydrolipoyllysine-residue (2-methylpropanoyl)transferase] S-(2-methylpropanoyl)dihydrolipoyllysine. 2-Methylpropanoyl-CoA + Enzyme N6-(dihydrolipoyl)lysine <=> CoA + [Dihydrolipoyllysine-residue (2-methylpropanoyl)transferase] S-(2-methylpropanoyl)dihydrolipoyllysine (R02662, EC 2.3.1.168). Catalysed by 2-oxoisovalerate dehydrogenase E2 component (dihydrolipoyl transacylase): dbt (125009423).
Links Enzyme N6-(dihydrolipoyl)lysine + (S)-2-Methylbutanoyl-CoA and [Dihydrolipoyllysine-residue (2-methylpropanoyl)transferase] S-(2-methylbutanoyl)dihydrolipoyllysine. (S)-2-Methylbutanoyl-CoA + Enzyme N6-(dihydrolipoyl)lysine <=> CoA + [Dihydrolipoyllysine-residue (2-methylpropanoyl)transferase] S-(2-methylbutanoyl)dihydrolipoyllysine (R03174, EC 2.3.1.168). Catalysed by 2-oxoisovalerate dehydrogenase E2 component (dihydrolipoyl transacylase): dbt.
Links Enzyme N6-(dihydrolipoyl)lysine + 3-Methylbutanoyl-CoA and [Dihydrolipoyllysine-residue (2-methylpropanoyl)transferase] S-(3-methylbutanoyl)dihydrolipoyllysine. 3-Methylbutanoyl-CoA + Enzyme N6-(dihydrolipoyl)lysine <=> CoA + [Dihydrolipoyllysine-residue (2-methylpropanoyl)transferase] S-(3-methylbutanoyl)dihydrolipoyllysine (R04097, EC 2.3.1.168). Catalysed by 2-oxoisovalerate dehydrogenase E2 component (dihydrolipoyl transacylase): dbt.
2-Oxoglutarate + Thiamin diphosphate => 3-Carboxy-1-hydroxypropyl-ThPP. 2-Oxoglutarate + Thiamin diphosphate <=> 3-Carboxy-1-hydroxypropyl-ThPP + CO2 (R00621, EC 1.2.4.2). Catalysed by 2-oxoglutarate dehydrogenase E1 component: ogdhb (124996847), ogdha (125011838), ogdhl (125018531).
3-Carboxy-1-hydroxypropyl-ThPP + Enzyme N6-(lipoyl)lysine <=> [Dihydrolipoyllysine-residue succinyltransferase] S-succinyldihydrolipoyllysine + Thiamin diphosphate (R03316, EC 1.2.4.2). Catalysed by 2-oxoglutarate dehydrogenase E1 component: ogdhb, ogdha, ogdhl.
Links Thiamin diphosphate + 3-Methyl-2-oxobutanoic acid and 2-Methyl-1-hydroxypropyl-ThPP. 3-Methyl-2-oxobutanoic acid + Thiamin diphosphate <=> 2-Methyl-1-hydroxypropyl-ThPP + CO2 (R07599, EC 1.2.4.4). Catalysed by 2-oxoisovalerate dehydrogenase E1 component subunit alpha: bckdha (125013210); 2-oxoisovalerate dehydrogenase E1 component subunit beta: bckdhb (125016663).
Links 2-Methyl-1-hydroxypropyl-ThPP + Enzyme N6-(lipoyl)lysine and Thiamin diphosphate + [Dihydrolipoyllysine-residue (2-methylpropanoyl)transferase] S-(2-methylpropanoyl)dihydrolipoyllysine. 2-Methyl-1-hydroxypropyl-ThPP + Enzyme N6-(lipoyl)lysine <=> [Dihydrolipoyllysine-residue (2-methylpropanoyl)transferase] S-(2-methylpropanoyl)dihydrolipoyllysine + Thiamin diphosphate (R07600, EC 1.2.4.4). Catalysed by 2-oxoisovalerate dehydrogenase E1 component subunit alpha: bckdha; 2-oxoisovalerate dehydrogenase E1 component subunit beta: bckdhb.
Links Thiamin diphosphate + 4-Methyl-2-oxopentanoate and 3-Methyl-1-hydroxybutyl-ThPP. 4-Methyl-2-oxopentanoate + Thiamin diphosphate <=> 3-Methyl-1-hydroxybutyl-ThPP + CO2 (R07601, EC 1.2.4.4). Catalysed by 2-oxoisovalerate dehydrogenase E1 component subunit alpha: bckdha; 2-oxoisovalerate dehydrogenase E1 component subunit beta: bckdhb.
Links 3-Methyl-1-hydroxybutyl-ThPP + Enzyme N6-(lipoyl)lysine and Thiamin diphosphate + [Dihydrolipoyllysine-residue (2-methylpropanoyl)transferase] S-(3-methylbutanoyl)dihydrolipoyllysine. 3-Methyl-1-hydroxybutyl-ThPP + Enzyme N6-(lipoyl)lysine <=> [Dihydrolipoyllysine-residue (2-methylpropanoyl)transferase] S-(3-methylbutanoyl)dihydrolipoyllysine + Thiamin diphosphate (R07602, EC 1.2.4.4). Catalysed by 2-oxoisovalerate dehydrogenase E1 component subunit alpha: bckdha; 2-oxoisovalerate dehydrogenase E1 component subunit beta: bckdhb.
Links Thiamin diphosphate + (S)-3-Methyl-2-oxopentanoic acid and 2-Methyl-1-hydroxybutyl-ThPP. (S)-3-Methyl-2-oxopentanoic acid + Thiamin diphosphate <=> 2-Methyl-1-hydroxybutyl-ThPP + CO2 (R07603, EC 1.2.4.4). Catalysed by 2-oxoisovalerate dehydrogenase E1 component subunit alpha: bckdha; 2-oxoisovalerate dehydrogenase E1 component subunit beta: bckdhb.
Links 2-Methyl-1-hydroxybutyl-ThPP + Enzyme N6-(lipoyl)lysine and Thiamin diphosphate + [Dihydrolipoyllysine-residue (2-methylpropanoyl)transferase] S-(2-methylbutanoyl)dihydrolipoyllysine. 2-Methyl-1-hydroxybutyl-ThPP + Enzyme N6-(lipoyl)lysine <=> [Dihydrolipoyllysine-residue (2-methylpropanoyl)transferase] S-(2-methylbutanoyl)dihydrolipoyllysine + Thiamin diphosphate (R07604, EC 1.2.4.4). Catalysed by 2-oxoisovalerate dehydrogenase E1 component subunit alpha: bckdha; 2-oxoisovalerate dehydrogenase E1 component subunit beta: bckdhb.
Thiamin diphosphate + 2-Oxoadipate => 4-Carboxy-1-hydroxybutyryl-ThPP. 2-Oxoadipate + Thiamin diphosphate <=> 4-Carboxy-1-hydroxybutyryl-ThPP + CO2 (R13166, EC 1.2.4.-). Catalysed by 2-oxoadipate dehydrogenase E1 component: dhtkd1 (125015132).
4-Carboxy-1-hydroxybutyryl-ThPP + Enzyme N6-(lipoyl)lysine <=> [Dihydrolipoyllysine-residue succinyltransferase] S-glutaryldihydrolipoyllysine + Thiamin diphosphate (R13167, EC 1.2.4.-). Catalysed by 2-oxoadipate dehydrogenase E1 component: dhtkd1.
[Dihydrolipoyllysine-residue succinyltransferase] S-glutaryldihydrolipoyllysine => Enzyme N6-(dihydrolipoyl)lysine + Glutaryl-CoA. Glutaryl-CoA + Enzyme N6-(dihydrolipoyl)lysine <=> CoA + [Dihydrolipoyllysine-residue succinyltransferase] S-glutaryldihydrolipoyllysine (R02571, EC 2.3.1.61). Catalysed by 2-oxoglutarate dehydrogenase E2 component (dihydrolipoamide succinyltransferase): 124998717, dlst (125024179).
[Dihydrolipoyllysine-residue succinyltransferase] S-succinyldihydrolipoyllysine => Succinyl-CoA + Enzyme N6-(dihydrolipoyl)lysine. Succinyl-CoA + Enzyme N6-(dihydrolipoyl)lysine <=> CoA + [Dihydrolipoyllysine-residue succinyltransferase] S-succinyldihydrolipoyllysine (R02570, EC 2.3.1.61). Catalysed by 2-oxoglutarate dehydrogenase E2 component (dihydrolipoamide succinyltransferase): 124998717, dlst.
Lipoyl-AMP => Enzyme N6-(lipoyl)lysine. Lipoyl-AMP + Lipoyl-carrier protein E2 <=> Enzyme N6-(lipoyl)lysine + AMP (R12450). Catalysed by lipoyltransferase 1: lipt1.

## Compounds on the reference map, across all species
CO2; Ammonia; Pyruvate; Acetyl-CoA; 2-Oxoglutarate; Glycine; Thiamin diphosphate; Succinyl-CoA; Tetrahydrofolate; 3-Methyl-2-oxobutanoic acid; 5,10-Methylenetetrahydrofolate; 4-Methyl-2-oxopentanoate; 2-Oxoadipate; Glutaryl-CoA; 2-Methylpropanoyl-CoA; (S)-3-Methyl-2-oxopentanoic acid; [Protein]-S8-aminomethyldihydrolipoyllysine; Octanoyl-CoA; Lipoylprotein; Dihydrolipoate; 3-Methylbutanoyl-CoA; Dihydrolipoylprotein; 2-(alpha-Hydroxyethyl)thiamine diphosphate; 3-Carboxy-1-hydroxypropyl-ThPP; Octanoyl-[acp]; [Dihydrolipoyllysine-residue succinyltransferase] S-glutaryldihydrolipoyllysine; Octanoic acid; Enzyme N6-(lipoyl)lysine; Enzyme N6-(dihydrolipoyl)lysine; 3-Methyl-1-hydroxybutyl-ThPP; [Dihydrolipoyllysine-residue (2-methylpropanoyl)transferase] S-(3-methylbutanoyl)dihydrolipoyllysine; 2-Methyl-1-hydroxypropyl-ThPP; [Dihydrolipoyllysine-residue (2-methylpropanoyl)transferase] S-(2-methylpropanoyl)dihydrolipoyllysine; 2-Methyl-1-hydroxybutyl-ThPP; [Dihydrolipoyllysine-residue (2-methylpropanoyl)transferase] S-(2-methylbutanoyl)dihydrolipoyllysine; (S)-2-Methylbutanoyl-CoA; Lipoyl-AMP; (R)-Lipoate; [Dihydrolipoyllysine-residue succinyltransferase] S-succinyldihydrolipoyllysine; [Dihydrolipoyllysine-residue acetyltransferase] S-acetyldihydrolipoyllysine; [Glycine cleavage system H]-N6-octanoyl-L-lysine; [Lipoyl-carrier protein E2]-N6-octanoyl-L-lysine; Dihydrolipoyl-AMP; 4-Carboxy-1-hydroxybutyryl-ThPP

## Modules complete in this genome
Glycine cleavage system (M00621)
Pyruvate oxidation, pyruvate => acetyl-CoA (M00307)
Lipoic acid biosynthesis, eukaryotes, octanoyl-ACP => dihydrolipoyl-H (M00882)
Lipoic acid biosynthesis, animals and bacteria, octanoyl-ACP => dihydrolipoyl-H => dihydrolipoyl-E2 (M00883)

## Related pathways
Citrate cycle (TCA cycle); Fatty acid biosynthesis; Glycine, serine and threonine metabolism; Valine, leucine and isoleucine degradation; Lysine degradation; Pyruvate metabolism
